# Lipoic acid metabolism - Citrobacter koseri
KEGG pathway cko00785
Organism: Citrobacter koseri (Prokaryotes > Bacteria > Enterobacteria > Citrobacter)
Projected from a reference pathway through KEGG orthologs, so not all of it need apply to this organism.
Class: Metabolism > Metabolism of cofactors and vitamins

Pyruvate oxidation, pyruvate => acetyl-CoA (module M00307, complete in this genome)
1. Pyruvate + Thiamin diphosphate => 2-(alpha-Hydroxyethyl)thiamine diphosphate. Pyruvate + Thiamin diphosphate <=> 2-(alpha-Hydroxyethyl)thiamine diphosphate + CO2 (R00014, EC 1.2.4.1). Catalysed by pyruvate dehydrogenase E1 component: CKO_03259.
2. 2-(alpha-Hydroxyethyl)thiamine diphosphate + Enzyme N6-(lipoyl)lysine <=> [Dihydrolipoyllysine-residue acetyltransferase] S-acetyldihydrolipoyllysine + Thiamin diphosphate (R03270, EC 1.2.4.1). Catalysed by pyruvate dehydrogenase E1 component: CKO_03259.
3. [Dihydrolipoyllysine-residue acetyltransferase] S-acetyldihydrolipoyllysine => Acetyl-CoA + Enzyme N6-(dihydrolipoyl)lysine. Acetyl-CoA + Enzyme N6-(dihydrolipoyl)lysine <=> CoA + [Dihydrolipoyllysine-residue acetyltransferase] S-acetyldihydrolipoyllysine (R02569, EC 2.3.1.12). Catalysed by pyruvate dehydrogenase E2 component (dihydrolipoyllysine-residue acetyltransferase): CKO_03258.
- Alternative to steps 1-3: Pyruvate => Acetyl-CoA. Pyruvate + CoA + NAD+ <=> Acetyl-CoA + CO2 + NADH + H+ (R00209, EC 1.2.1.104). Catalysed by pyruvate dehydrogenase E1 component: CKO_03259; dihydrolipoyl dehydrogenase: CKO_03256, CKO_03852; pyruvate dehydrogenase E2 component (dihydrolipoyllysine-residue acetyltransferase): CKO_03258. Alternatively: 2 Reduced ferredoxin + Acetyl-CoA + CO2 + 2 H+ <=> 2 Oxidized ferredoxin + Pyruvate + CoA (R01196, EC 1.2.7.1). Catalysed by pyruvate-ferredoxin/flavodoxin oxidoreductase: CKO_01425. Alternatively: Pyruvate + CoA + Oxidized flavodoxin <=> Acetyl-CoA + CO2 + Reduced flavodoxin (R10866, EC 1.2.8.1). Catalysed by pyruvate-ferredoxin/flavodoxin oxidoreductase: CKO_01425.
4. Enzyme N6-(dihydrolipoyl)lysine <=> Enzyme N6-(lipoyl)lysine. Enzyme N6-(dihydrolipoyl)lysine + NAD+ <=> Enzyme N6-(lipoyl)lysine + NADH + H+ (R07618, EC 1.8.1.4). Catalysed by dihydrolipoyl dehydrogenase: CKO_03256, CKO_03852.

Lipoic acid biosynthesis, plants and bacteria, octanoyl-ACP => dihydrolipoyl-E2/H (module M00881, complete in this genome)
1. Octanoyl-[acp] => [Lipoyl-carrier protein E2]-N6-octanoyl-L-lysine. Octanoyl-[acp] + Lipoyl-carrier protein E2 <=> [Lipoyl-carrier protein E2]-N6-octanoyl-L-lysine + Acyl-carrier protein (R12427, EC 2.3.1.181). Catalysed by lipoyl(octanoyl) transferase: CKO_02528.
2. [Lipoyl-carrier protein E2]-N6-octanoyl-L-lysine => Enzyme N6-(dihydrolipoyl)lysine. [Lipoyl-carrier protein E2]-N6-octanoyl-L-lysine + [Fe-S] cluster scaffold protein carrying a [4Fe-4S]2+ cluster + 2 S-Adenosyl-L-methionine + 2 Reduced [2Fe-2S] ferredoxin + 8 H+ <=> Enzyme N6-(dihydrolipoyl)lysine + [Fe-S] cluster scaffold protein + 2 Hydrogen sulfide + 4 Fe2+ + 2 L-Methionine + 2 5'-Deoxyadenosine + 2 Oxidized [2Fe-2S] ferredoxin (R12423, EC 2.8.1.8). Catalysed by lipoyl synthase: CKO_02530.
3. From the substrate of step 1: Octanoyl-[acp] => [Glycine cleavage system H]-N6-octanoyl-L-lysine. Octanoyl-[acp] + Glycine cleavage system H <=> [Glycine cleavage system H]-N6-octanoyl-L-lysine + Acyl-carrier protein (R12428, EC 2.3.1.181). Catalysed by lipoyl(octanoyl) transferase: CKO_02528.
4. [Glycine cleavage system H]-N6-octanoyl-L-lysine => Dihydrolipoylprotein. [Glycine cleavage system H]-N6-octanoyl-L-lysine + [Fe-S] cluster scaffold protein carrying a [4Fe-4S]2+ cluster + 2 S-Adenosyl-L-methionine + 2 Reduced [2Fe-2S] ferredoxin + 8 H+ <=> Dihydrolipoylprotein + [Fe-S] cluster scaffold protein + 2 Hydrogen sulfide + 4 Fe2+ + 2 L-Methionine + 2 5'-Deoxyadenosine + 2 Oxidized [2Fe-2S] ferredoxin (R12424, EC 2.8.1.8). Catalysed by lipoyl synthase: CKO_02530.

Glycine cleavage system (module M00621, complete in this genome)
1. Glycine + Lipoylprotein <=> [Protein]-S8-aminomethyldihydrolipoyllysine + CO2 (R03425, EC 1.4.4.2). Catalysed by glycine cleavage system P protein (glycine dehydrogenase): CKO_04266.
2. [Protein]-S8-aminomethyldihydrolipoyllysine + Tetrahydrofolate <=> Dihydrolipoylprotein + 5,10-Methylenetetrahydrofolate + Ammonia (R04125, EC 2.1.2.10). Catalysed by glycine cleavage system T protein (aminomethyltransferase): CKO_04269.
3. Dihydrolipoylprotein <=> Lipoylprotein. Dihydrolipoylprotein + NAD+ <=> Lipoylprotein + NADH + H+ (R03815, EC 1.8.1.4). Catalysed by dihydrolipoyl dehydrogenase: CKO_03256, CKO_03852.
4. From the substrate of step 2: Glycine + Tetrahydrofolate => Ammonia + 5,10-Methylenetetrahydrofolate. Glycine + Tetrahydrofolate + NAD+ <=> 5,10-Methylenetetrahydrofolate + Ammonia + CO2 + NADH + H+ (R01221, EC 1.4.1.27). Catalysed by glycine cleavage system P protein (glycine dehydrogenase): CKO_04266; dihydrolipoyl dehydrogenase: CKO_03256, CKO_03852; glycine cleavage system T protein (aminomethyltransferase): CKO_04269; glycine cleavage system H protein: CKO_04268.

Further reactions
- 2-Oxoglutarate + Thiamin diphosphate => 3-Carboxy-1-hydroxypropyl-ThPP. 2-Oxoglutarate + Thiamin diphosphate <=> 3-Carboxy-1-hydroxypropyl-ThPP + CO2 (R00621, EC 1.2.4.2). Catalysed by 2-oxoglutarate dehydrogenase E1 component: CKO_02434, CKO_03854.
- 3-Carboxy-1-hydroxypropyl-ThPP + Enzyme N6-(lipoyl)lysine <=> [Dihydrolipoyllysine-residue succinyltransferase] S-succinyldihydrolipoyllysine + Thiamin diphosphate (R03316, EC 1.2.4.2). Catalysed by 2-oxoglutarate dehydrogenase E1 component: CKO_02434, CKO_03854.
- [Dihydrolipoyllysine-residue succinyltransferase] S-glutaryldihydrolipoyllysine => Enzyme N6-(dihydrolipoyl)lysine + Glutaryl-CoA. Glutaryl-CoA + Enzyme N6-(dihydrolipoyl)lysine <=> CoA + [Dihydrolipoyllysine-residue succinyltransferase] S-glutaryldihydrolipoyllysine (R02571, EC 2.3.1.61). Catalysed by 2-oxoglutarate dehydrogenase E2 component (dihydrolipoamide succinyltransferase): CKO_02433, CKO_03853.
- [Dihydrolipoyllysine-residue succinyltransferase] S-succinyldihydrolipoyllysine => Succinyl-CoA + Enzyme N6-(dihydrolipoyl)lysine. Succinyl-CoA + Enzyme N6-(dihydrolipoyl)lysine <=> CoA + [Dihydrolipoyllysine-residue succinyltransferase] S-succinyldihydrolipoyllysine (R02570, EC 2.3.1.61). Catalysed by 2-oxoglutarate dehydrogenase E2 component (dihydrolipoamide succinyltransferase): CKO_02433, CKO_03853.
- (R)-Lipoate => Lipoyl-AMP. ATP + (R)-Lipoate <=> Diphosphate + Lipoyl-AMP (R07770, EC 6.3.1.20). Catalysed by lipoate---protein ligase: CKO_03402.
- Octanoic acid => [Lipoyl-carrier protein E2]-N6-octanoyl-L-lysine. ATP + Octanoic acid + Lipoyl-carrier protein E2 <=> [Lipoyl-carrier protein E2]-N6-octanoyl-L-lysine + AMP + Diphosphate (R12429, EC 6.3.1.20). Catalysed by lipoate---protein ligase: CKO_03402.
- (R)-Lipoate => Lipoylprotein. ATP + (R)-Lipoate + Glycine cleavage system H <=> Lipoylprotein + AMP + Diphosphate (R12433, EC 6.3.1.20). Catalysed by lipoate---protein ligase: CKO_03402.
- Dihydrolipoate => Dihydrolipoyl-AMP. ATP + Dihydrolipoate <=> Dihydrolipoyl-AMP + Diphosphate (R12434). Catalysed by lipoate---protein ligase: CKO_03402.
- (R)-Lipoate => Enzyme N6-(lipoyl)lysine. ATP + (R)-Lipoate + Lipoyl-carrier protein E2 <=> Enzyme N6-(lipoyl)lysine + AMP + Diphosphate (R12449, EC 6.3.1.20). Catalysed by lipoate---protein ligase: CKO_03402.

Modules complete in this genome
- Glycine cleavage system (M00621)
- Pyruvate oxidation, pyruvate => acetyl-CoA (M00307)
- Lipoic acid biosynthesis, plants and bacteria, octanoyl-ACP => dihydrolipoyl-E2/H (M00881)
